EMBL GEMs Sphingomonas hengshuiensis WHSC 8: Glutamate metabolism
Organism: Sphingomonas hengshuiensis WHSC 8
3 reactions and 4 genes.
The model file names no subsystems; reactions are grouped by the subsystem or pathway that their identifiers have in BiGG, VMH, KEGG or MetaCyc, so a group may be only a fragment of its pathway.

1. Glutamine synthetase (GLNS), EC 6.3.1.2
   ATP + L-Glutamate + Ammonium => ADP + L-Glutamine + H+ + Phosphate  (cytosol)
   Genes: WP_044330432.1

2. Glutamate synthase (NADPH) (GLUSy), EC 1.4.1.13
   2-Oxoglutarate + L-Glutamine + H+ + NADPH => 2 L-Glutamate + NADP+  (cytosol)
   Genes: WP_044334828.1 and WP_044334832.1

3. Glutamate dehydrogenase  NAD (GLUDxi), EC 1.4.1.4
   L-Glutamate + H2O + NAD+ => 2-Oxoglutarate + H+ + NADH + Ammonium  (cytosol)
   Genes: WP_077228383.1

Genes: WP_044330432.1, WP_077228383.1, WP_044334828.1, WP_044334832.1